Organism: Halohasta litchfieldiae. Proteins placed by automatic annotation (unreviewed entries).

Sub-pathway: heme O from protoheme
Step 1 of 1: heme o synthase (EC 2.5.1.141). Genes: ctaB (SAMN05444271_104137, A0A1H6SFF7)
  heme b + (2E,6E)-farnesyl diphosphate + H2O = Fe(II)-heme o + diphosphate [RHEA:28070]

Pathway: heme O biosynthesis (porphyrin-containing compound metabolism) in Halohasta litchfieldiae.
